D-alanine biosynthesis in Methylobacterium terricola

Class: Amino-acid biosynthesis. Proteins placed by automatic annotation (unreviewed entries).

Sub-pathway: D-alanine from L-alanine
Step 1 of 1: alanine racemase (EC 5.1.1.1). Genes: alr (FF100_01265, A0A5C4LQ93)
  L-alanine = D-alanine [RHEA:20249]
